Pathway: Atrazine degradation - Paenibacillus salivarius
KEGG pathway pady00791
Organism: Paenibacillus salivarius (Prokaryotes > Bacteria > Bacilli > Paenibacillus)
The steps and any description are KEGG's general ones. This genome's genes are matched to them by orthology.
Only part of this genome's gene assignments is listed here.
Class: Metabolism > Xenobiotics biodegradation and metabolism

[Reactions]
Urea => CO2. Urea + H2O <=> CO2 + 2 Ammonia (R00131, EC 3.5.1.5). Catalysed by urease subunit alpha: ureC (ACSFXJ_03555).
Urea => HCO3-. Urea + 2 H2O <=> HCO3- + 2 Ammonia (R13420, EC 3.5.1.5). Catalysed by urease subunit alpha: ureC.
